Organism: Desulfomonile tiedjei DSM 6799. Proteins placed by automatic annotation (unreviewed entries).

Other members. Genes: Desti_0812 (I4C1U5)

Pathway: protein glycosylation (protein modification) in Desulfomonile tiedjei DSM 6799.
